Solute transport > carrier-mediated transport > DMT superfamily > glutathione transporter (CLT)
Magnolia biondii, MapMan bin assignment (PLAZA 5.0)

Identifier: 24.2.1.3
Parent bin: Solute transport > carrier-mediated transport > DMT superfamily

Genes assigned to this bin (2):
- MBI19_g28781_MAGBIO
- MBI16_g06008_MAGBIO
